Organism: Microthlaspi erraticum. Proteins placed by automatic annotation (unreviewed entries).

Sub-pathway: 4-methyl-5-(2-phosphoethyl)-thiazole from 5-(2-hydroxyethyl)-4-methylthiazole
Step 1 of 1: hydroxyethylthiazole kinase (EC 2.7.1.50). Genes: MERR_LOCUS32917 (A0A6D2JZE9)
  5-(2-hydroxyethyl)-4-methylthiazole + ATP = 4-methyl-5-(2-phosphooxyethyl)-thiazole + ADP + H(+) [RHEA:24212]

Sub-pathway: thiamine diphosphate from thiamine
Step 1 of 1: thiamine diphosphokinase (EC 2.7.6.2). Genes: MERR_LOCUS43391 (A0A6D2KVP2)
  thiamine + ATP = thiamine diphosphate + AMP + H(+) [RHEA:11576]

Sub-pathway: thiamine phosphate from 4-amino-2-methyl-5-diphosphomethylpyrimidine and 4-methyl-5-(2-phosphoethyl)-thiazole
Step 1 of 1: thiamine phosphate synthase (EC 2.5.1.3); hydroxymethylpyrimidine kinase (EC 2.7.1.49). Genes: MERR_LOCUS46652 (A0A6D2L1C1)
  4-methyl-5-(2-phosphooxyethyl)-thiazole + 4-amino-2-methyl-5-(diphosphooxymethyl)pyrimidine + H(+) = thiamine phosphate + diphosphate [RHEA:22328]
  2-(2-carboxy-4-methylthiazol-5-yl)ethyl phosphate + 4-amino-2-methyl-5-(diphosphooxymethyl)pyrimidine + 2 H(+) = thiamine phosphate + CO2 + diphosphate [RHEA:47848]
  2-[(2R,5Z)-2-carboxy-4-methylthiazol-5(2H)-ylidene]ethyl phosphate + 4-amino-2-methyl-5-(diphosphooxymethyl)pyrimidine + 2 H(+) = thiamine phosphate + CO2 + diphosphate [RHEA:47844]
  4-amino-5-hydroxymethyl-2-methylpyrimidine + ATP = 4-amino-2-methyl-5-(phosphooxymethyl)pyrimidine + ADP + H(+) [RHEA:23096]

Pathway: thiamine diphosphate biosynthesis (cofactor biosynthesis) in Microthlaspi erraticum.
